Organism: Azospirillum humicireducens. Proteins placed by automatic annotation (unreviewed entries).

Member: 3-hydroxyacyl-CoA dehydrogenase (EC 1.1.1.35). Genes: A6A40_27705 (A0A2R4VWJ8), A6A40_28570 (A0A2R4VX45)
  a (3S)-3-hydroxyacyl-CoA + NAD(+) = a 3-oxoacyl-CoA + NADH + H(+) [RHEA:22432]

Pathway: fatty acid beta-oxidation (lipid metabolism) in Azospirillum humicireducens.
